# Enterococcus faecium VVEswe-S

Carbohydrate-active enzymes of this genome, by CAZy family (locus or protein name [GenBank protein]).
Taxonomy ID: 1352
Lineage: cellular organisms; Bacteria; Bacillati; Bacillota; Bacilli; Lactobacillales; Enterococcaceae; Enterococcus
Glycoside Hydrolases (GH) in 65 proteins; GlycosylTransferases (GT) in 28 proteins; Polysaccharide Lyases (PL) in 1 proteins; Carbohydrate Esterases (CE) in 3 proteins; Auxiliary Activitys (AA) in 1 proteins; Carbohydrate-Binding Modules (CBM) in 8 proteins

GH1 (11): FLC01_11795 [QDZ48392.1]; FLC01_10130 (AscB) [QDZ48084.1]; FLC01_14940 (LacG) [QDZ49016.1]; FLC01_13870 [QDZ48744.1]; FLC01_00160 (LacG) [QDZ46281.1]; FLC01_01620 (AscB) [QDZ46555.1]; FLC01_01360 [QDZ46506.1]; FLC01_05425 [QDZ47230.1]; FLC01_02950 [QDZ46792.1]; FLC01_01605 [QDZ46552.1]; FLC01_03010 [QDZ46802.1]
GH2 (3): FLC01_15440 [QDZ49099.1]; FLC01_07895 (UidA) [QDZ47684.1]; FLC01_08370 [QDZ47769.1]
GH3 (1): FLC01_07900 [QDZ47685.1]
GH4 (2): FLC01_10135 [QDZ48085.1]; FLC01_05260 [QDZ47199.1]
GH13 (4): FLC01_14360 [QDZ48835.1]; FLC01_02035 (TreC) [QDZ46631.1]; FLC01_01600 [QDZ46551.1]; FLC01_07165 [QDZ47551.1]
GH20 (1): FLC01_15445 [QDZ49100.1]
GH23 (3): FLC01_14070 [QDZ48781.1]; FLC01_09475 [QDZ47972.1]; FLC01_05525 (fragment) [QDZ47250.1]
GH28 (2): FLC01_12870 [QDZ48583.1]; FLC01_12835 [QDZ48577.1]
GH32 (4): FLC01_15050 [QDZ49035.1]; FLC01_15370 [QDZ49086.1]; FLC01_09380 [QDZ47955.1]; FLC01_09425 [QDZ47964.1]
GH36 (2): FLC01_15625 [QDZ49126.1]; FLC01_08375 [QDZ47770.1]
GH38 (2): FLC01_13925 [QDZ48754.1]; FLC01_12975 [QDZ48603.1]
GH43 (1): FLC01_12095 [QDZ48446.1]
GH43+CBM91 (1): FLC01_12850 [QDZ48580.1]
GH51 (2): FLC01_12125 [QDZ48452.1]; FLC01_12100 [QDZ48447.2]
GH53+CBM61 (1): FLC01_00175 [QDZ46284.1]
GH65 (2): FLC01_14325 [QDZ48828.1]; FLC01_01825 [QDZ46592.1]
GH73 (7): FLC01_14105 [QDZ48786.1]; FLC01_13795 [QDZ48730.1]; FLC01_14750 [QDZ48983.1]; FLC01_16340 [QDZ49268.1]; FLC01_01990 [QDZ46623.1]; FLC01_07980 [QDZ47699.1]; FLC01_06090 [QDZ47354.1]
GH73+CBM50 (1): FLC01_06700 [QDZ47464.1]
GH73+CBM50+CBM50+CBM50+CBM50+CBM50+CBM50 (1): FLC01_13160 [QDZ48634.1]
GH78 (1): FLC01_07040 [QDZ47529.1]
GH84 (1): FLC01_15435 [QDZ49098.1]
GH85 (1): FLC01_00970 (fragment) [QDZ46431.1]
GH88 (2): FLC01_10905 [QDZ48229.1]; FLC01_10915 [QDZ48231.1]
GH92 (1): FLC01_12990 [QDZ48606.1]
GH105 (2): FLC01_12875 [QDZ48584.1]; FLC01_01030 [QDZ46443.1]
GH125 (1): FLC01_12980 [QDZ48604.1]
GH127 (1): FLC01_00955 (fragment) [QDZ46428.1]
GH154 (1): FLC01_10910 [QDZ48230.1]
GH170 (2): FLC01_03130 [QDZ46823.1]; FLC01_06620 [QDZ47448.1]
GT1 (3): FLC01_05290 [QDZ47205.1]; FLC01_09995 (fragment) [QDZ48057.1]; FLC01_10000 (fragment) [QDZ48058.1]
GT2 (7): FLC01_01725 [QDZ46574.1]; FLC01_04555 [QDZ47084.1]; FLC01_04630 [QDZ47098.1]; FLC01_09980 [QDZ48054.1]; FLC01_02610 [QDZ46731.1]; FLC01_01215 [QDZ46480.1]; FLC01_04565 [QDZ47086.1]
GT2+GT2 (1): FLC01_04615 [QDZ47095.1]
GT4 (5): FLC01_04635 [QDZ47099.1]; FLC01_04910 [QDZ47149.1]; FLC01_09960 [QDZ48050.1]; FLC01_04915 [QDZ47150.1]; FLC01_09990 [QDZ48056.1]
GT8 (2): FLC01_07605 [QDZ47631.1]; FLC01_07600 [QDZ47630.1]
GT14 (1): FLC01_04640 [QDZ47100.1]
GT28 (1): FLC01_04090 (MurG) [QDZ46997.1]
GT32 (1): FLC01_09965 [QDZ48051.1]
GT51 (3): FLC01_10195 [QDZ48096.1]; FLC01_12960 [QDZ48600.1]; FLC01_06750 [QDZ47474.1]
GT119 (3): FLC01_06305 [QDZ47393.1]; FLC01_07405 [QDZ47596.1]; FLC01_02645 [QDZ46737.1]
GTnc (1): FLC01_04560 [QDZ47085.1]
PL9 (1): FLC01_02530 [QDZ46716.1]
CE8 (1): FLC01_12860 (fragment) [QDZ48582.1]
CE9 (1): FLC01_06015 (NagA) [QDZ47340.1]
CE12 (1): FLC01_12940 [QDZ48596.1]
AA10 (1): FLC01_04825 [QDZ47135.1]
CBM34+GH13 (1): FLC01_07315 [QDZ47580.1]
CBM50 (3): FLC01_06440 [QDZ47415.1]; FLC01_02300 [QDZ46676.1]; FLC01_05955 [QDZ47333.1]